Organism: Bacteroides sp. D20
Category: Metabolic
Propagated by homology from PW002091

## Description
The degradation of of adenosine nucleotides starts with AMP reacting with water through a nucleoside monophosphate phosphatase results in the release of phosphate and a adenosine. Adenosine reacts with water and hydrogen ion through an adenosine deaminase resulting in the release of ammonium and a inosine. Inosine reacts with phosphate through a inosine phosphorylase resulting in the release of an alpha-D-ribose-1-phosphate and an hypoxanthine. Hypoxanthine reacts with a water molecule and a NAD molecule through an hypoxanthine hydroxylase resulting in the release of an hydrogen ion, an NADH and a xanthine. Xanthine in turn is degraded by reacting with a water molecule and a NAD through xanthine NAD oxidoreductase resulting in the release of NADH, a hydrogen ion and urate.

## Proteins
Alkaline phosphatase; Phosphorylase

## Genes in the diagram
DXD78_14410, DXD78_18200, DXD78_08890, DXD78_19840, DXD78_02245, DXD78_10000, DXD78_13185

## Compounds and other labels in the diagram
Acetylhomoserine; Adenosine; Adenosine monophosphate; Ammonium; Electron; Hydrogen Ion; Hypoxanthine; Inosine; NAD; NADH; NAD  H+; Phosphate; Ribose 1-phosphate; Uric acid; Water; Xanthine

Pathway: Adenosine Nucleotides Degradation (PW526366)